One subsystem of Path2Models BMID000000142164, a genome-scale metabolic model of Sphingomonas sp. MM-1: 1 reaction and 2 genes.
The model assigns no subsystems; reactions are grouped by the KEGG pathway of their KEGG reaction, so a group may be only a fragment of its pathway. Arrows are two-way because the pipeline did not curate directions.

- H2O + dTDP-4-dehydro-6-deoxy-alpha-D-glucose <-> dTDP-alpha-D-glucose in the intracellular. dTDPglucose 4,6-hydro-lyase (EC 4.2.1.46), encoded by G432_03375 or G432_10850.

Genes: G432_03375, G432_10850

Subsystem: Biosynthesis of vancomycin group antibiotics